One subsystem of AGORA2 Neisseria lactamica ATCC 23970, a genome-scale metabolic model of Neisseria lactamica ATCC 23970, version 2.01: 11 reactions and 10 genes.
Reactions are grouped by the subsystem they have in other AGORA2 strains.

1. 3-deoxy-D-arabino-heptulosonate 7-phosphate synthetase, EC 4.1.2.15
   D-Erythrose 4-phosphate + H2O + Phosphoenolpyruvate → 2-Dehydro-3-deoxy-D-arabino-heptonate 7-phosphate + phosphate  (cytoplasm)
   Genes: unknown gene and NEILACOT_RS10110 and unknown gene

2. 3-dehydroquinate synthase, EC 4.2.3.4
   2-Dehydro-3-deoxy-D-arabino-heptonate 7-phosphate → 3-Dehydroquinate + phosphate  (cytoplasm)
   Genes: NEILACOT_RS08890

3. 3-dehydroquinate dehydratase, irreversible, EC 4.2.1.10
   3-Dehydroquinate → 3-Dehydroshikimate + H2O  (cytoplasm)
   Genes: NEILACOT_RS04705

4. shikimate dehydrogenase, EC 1.1.1.25
   3-Dehydroshikimate + H+ + NADPH ⇌ NADP+ + Shikimate  (cytoplasm)
   Genes: NEILACOT_RS09535

5. shikimate kinase, EC 2.7.1.71
   ATP + Shikimate → ADP + H+ + Shikimate 5-phosphate  (cytoplasm)
   Genes: NEILACOT_RS08895

6. 3-phosphoshikimate 1-carboxyvinyltransferase, EC 2.5.1.19
   Phosphoenolpyruvate + Shikimate 5-phosphate ⇌ 5-O-(1-Carboxyvinyl)-3-phosphoshikimate + phosphate  (cytoplasm)
   Genes: NEILACOT_RS04810

7. chorismate synthase, EC 4.2.3.5
   5-O-(1-Carboxyvinyl)-3-phosphoshikimate → chorismate + phosphate  (cytoplasm)
   Genes: NEILACOT_RS00135

8. chorismate mutase, EC 5.4.99.5
   chorismate → Prephenate  (cytoplasm)

9. L-arogenate:2-oxoglutarate aminotransferase, EC 2.6.1.57
   L-Arogenate + Oxaloacetate ⇌ L-aspartate + Prephenate  (cytoplasm)
   Genes: NEILACOT_RS00125

10. prephenate dehydratase, EC 4.2.1.51
   H+ + Prephenate → CO2 + H2O + keto-phenylpyruvate  (cytoplasm)
   Genes: NEILACOT_RS07515

11. Phenylalanine Transaminase, EC 2.6.1.1, 2.6.1.42, 2.6.1.5, 2.6.1.57, 2.6.1.58, 2.6.1.9
   2-Oxoglutarate + L-phenylalanine ⇌ L-glutamate + keto-phenylpyruvate  (cytoplasm)
   Genes: NEILACOT_RS00125 or (NEILACOT_RS05445 and unknown gene)

Genes: NEILACOT_RS00135, NEILACOT_RS10110, NEILACOT_RS08890, NEILACOT_RS04705, NEILACOT_RS00125, NEILACOT_RS05445, NEILACOT_RS07515, NEILACOT_RS04810, NEILACOT_RS09535, NEILACOT_RS08895

Subsystem: Phenylalanine metabolism